Pathway: Glioma - Balaenoptera musculus (blue whale)
KEGG pathway bmus05214
Organism: Balaenoptera musculus (blue whale) (Eukaryotes > Animals > Mammals > Artiodactyla)
Genes are placed on KEGG's reference pathway by orthology. The organism may not use every step.
Class: Human Diseases > Cancer: specific types

[Interactions and regulation (reference wiring, genes placed by orthology)]
EGF activates EGFR.
EGFR activates PLCG1/PLCG2 and SHC1 group (SHC1, SHC2, SHC3, SHC4) by phosphorylation.
EGFR activates PIK3CD group (PIK3CD, PIK3CA, PIK3CB, PIK3R1, PIK3R2, 118901944 [PIK3R1_2_3]).
PLCG1/PLCG2 activates D-myo-Inositol 1,4,5-trisphosphate and Diacylglycerol.
Diacylglycerol activates PRKCA/PRKCB/PRKCG.
PRKCA/PRKCB/PRKCG indirectly activates HRAS group (HRAS, KRAS, NRAS, 118892044 [HRAS]).
HRAS group activates BRAF/RAF1/ARAF and PIK3CD group.
PIK3CD group activates Phosphatidylinositol-3,4,5-trisphosphate.
Phosphatidylinositol-3,4,5-trisphosphate activates AKT2/AKT1/AKT3.
AKT2/AKT1/AKT3 activates MTOR by phosphorylation.
BRAF/RAF1/ARAF activates MAP2K1/MAP2K2 by phosphorylation.
MAP2K1/MAP2K2 activates MAPK3/MAPK1 by phosphorylation.
SHC1 group activates GRB2.
GRB2 activates SOS2/SOS1.
SOS2/SOS1 activates HRAS group.
TGFA activates EGFR.
PDGFA/PDGFB activates PDGFRA/PDGFRB.
PDGFRA/PDGFRB activates PLCG1/PLCG2 and SHC1 group by phosphorylation.
PDGFRA/PDGFRB activates PIK3CD group.
IGF1 activates IGF1R.
IGF1R activates PLCG1/PLCG2 and SHC1 group by phosphorylation.
IGF1R activates PIK3CD group.
Calcium cation activates CALML6 group (CALML6, CALM3, CALM1, CALML4, CALML5, CALM2, 118883503 [CALM], 118886337 [CALM]) and PRKCA/PRKCB/PRKCG.
CALML6 group activates CAMK1D group (CAMK1D, CAMK1G, CAMK1, CAMK2G, CAMK2A, CAMK2D, CAMK2B, CAMK4).
CAMK1D group indirectly activates HRAS group.
118896648 [CDKN2A] has lost its interaction with MDM2.
MDM2 inhibits TP53.
TP53 induces expression of CDKN1A.
CDKN1A inhibits the complex of CCND1 + CDK4/CDK6.
The complex of CCND1 + CDK4/CDK6 phosphorylates RB1.
RB1 dissociates from E2F1/E2F2/E2F3.
PTEN has lost its interaction with Phosphatidylinositol-3,4,5-trisphosphate.
D-myo-Inositol 1,4,5-trisphosphate activates PLCG1/PLCG2.
118896648 [CDKN2A] has lost its interaction with the complex of CCND1 + CDK4/CDK6.
TP53 has lost its interaction with CDKN1A, GADD45A/GADD45B/GADD45G, BAX, BAK1, DDB2 and POLK.
The complex of CCND1 + CDK4/CDK6 phosphorylates RB1.

[Genes]
PIK3CD (118892181): phosphatidylinositol 4,5-bisphosphate 3-kinase catalytic subunit delta isoform isoform X1 [K00922; EC 2.7.1.153]
PIK3CA (118894592): LOW QUALITY PROTEIN: phosphatidylinositol 4,5-bisphosphate 3-kinase catalytic subunit alpha isoform [K00922; EC 2.7.1.153]
PIK3CB (118894671): phosphatidylinositol 4,5-bisphosphate 3-kinase catalytic subunit beta isoform isoform X1 [K00922; EC 2.7.1.153]
PTEN (118882296): phosphatidylinositol 3,4,5-trisphosphate 3-phosphatase and dual-specificity protein phosphatase PTEN isoform X1 [K01110; EC 3.1.3.16, 3.1.3.48, 3.1.3.67]
PLCG1 (118881019): 1-phosphatidylinositol 4,5-bisphosphate phosphodiesterase gamma-1 isoform X1 [K01116; EC 3.1.4.11]
CDK4 (118902505): cyclin-dependent kinase 4 [K02089; EC 2.7.11.22]
CDK6 (118900613): cyclin-dependent kinase 6 isoform X1 [K02091; EC 2.7.11.22]
BAX (118884925): apoptosis regulator BAX isoform X1 [K02159]
118883503: calmodulin-1-like [K02183]
CALML6 (118884881): calmodulin-like protein 6 isoform X1 [K02183]
CALM3 (118885208): calmodulin-3 [K02183]
118886337: calmodulin-alpha-like [K02183]
CALM1 (118889669): calmodulin-1 [K02183]
CALML4 (118889785): calmodulin-like protein 4 isoform X1 [K02183]
CALML5 (118890671): calmodulin-like protein 5 [K02183]
CALM2 (118905963): calmodulin-2 [K02183]
PIK3R1 (118891709): phosphatidylinositol 3-kinase regulatory subunit alpha isoform X1 [K02649]
PIK3R2 (118892996): phosphatidylinositol 3-kinase regulatory subunit beta isoform X1 [K02649]
118901944: phosphatidylinositol 3-kinase regulatory subunit gamma [K02649]
PRKCA (118886504): protein kinase C alpha type isoform X1 [K02677; EC 2.7.11.13]
118892044: GTPase HRas-like [K02833]
HRAS (118899209): GTPase HRas isoform X1 [K02833]
SOS2 (118889611): son of sevenless homolog 2 isoform X1 [K03099]
SOS1 (118906231): son of sevenless homolog 1 isoform X1 [K03099]
POLK (118891806): DNA polymerase kappa isoform X1 [K03511; EC 2.7.7.7]
EGF (118895543): epidermal growth factor [K04357]
PDGFA (118881469): platelet-derived growth factor subunit A [K04359]
EGFR (118900495): epidermal growth factor receptor isoform X1 [K04361; EC 2.7.10.1]
PDGFRA (118895166): platelet-derived growth factor receptor alpha [K04363; EC 2.7.10.1]
GRB2 (118886410): growth factor receptor-bound protein 2 [K04364]
BRAF (118900685): serine/threonine-protein kinase B-raf isoform X1 [K04365; EC 2.7.11.1]
RAF1 (118904127): RAF proto-oncogene serine/threonine-protein kinase isoform X1 [K04366; EC 2.7.11.1]
MAP2K1 (118891063): dual specificity mitogen-activated protein kinase kinase 1 [K04368; EC 2.7.12.2]
MAP2K2 (118892655): dual specificity mitogen-activated protein kinase kinase 2 isoform X1 [K04369; EC 2.7.12.2]
MAPK3 (118880663): mitogen-activated protein kinase 3 isoform X1 [K04371; EC 2.7.11.24]
MAPK1 (118906690): mitogen-activated protein kinase 1 [K04371; EC 2.7.11.24]
GADD45A (118881017): growth arrest and DNA damage-inducible protein GADD45 alpha isoform X1 [K04402]
GADD45B (118893498): growth arrest and DNA damage-inducible protein GADD45 beta [K04402]
GADD45G (118897376): growth arrest and DNA damage-inducible protein GADD45 gamma [K04402]
TP53 (118886638): cellular tumor antigen p53 [K04451]
AKT2 (118884787): RAC-beta serine/threonine-protein kinase isoform X1 [K04456; EC 2.7.11.1]
AKT1 (118890216): RAC-alpha serine/threonine-protein kinase isoform X1 [K04456; EC 2.7.11.1]
AKT3 (118900614): RAC-gamma serine/threonine-protein kinase isoform X1 [K04456; EC 2.7.11.1]
CCND1 (118898958): G1/S-specific cyclin-D1 [K04503]
CAMK2G (118882319): calcium/calmodulin-dependent protein kinase type II subunit gamma isoform X1 [K04515; EC 2.7.11.17]
CAMK2A (118892452): calcium/calmodulin-dependent protein kinase type II subunit alpha isoform X1 [K04515; EC 2.7.11.17]
CAMK2D (118895538): calcium/calmodulin-dependent protein kinase type II subunit delta isoform X1 [K04515; EC 2.7.11.17]
CAMK2B (118900706): calcium/calmodulin-dependent protein kinase type II subunit beta isoform X1 [K04515; EC 2.7.11.17]
IGF1R (118890679): insulin-like growth factor 1 receptor isoform X1 [K05087; EC 2.7.10.1]
PDGFRB (118892250): platelet-derived growth factor receptor beta isoform X1 [K05089; EC 2.7.10.1]
IGF1 (118901824): insulin-like growth factor I isoform X1 [K05459]
PLCG2 (118885802): LOW QUALITY PROTEIN: 1-phosphatidylinositol 4,5-bisphosphate phosphodiesterase gamma-2 [K05859; EC 3.1.4.11]
CAMK4 (118892321): calcium/calmodulin-dependent protein kinase type IV isoform X1 [K05869; EC 2.7.11.17]
SHC1 (118893636): SHC-transforming protein 1 isoform X1 [K06279]
RB1 (118884336): retinoblastoma-associated protein isoform X1 [K06618]
E2F3 (118904073): transcription factor E2F3 isoform X1 [K06620]
118896648: cyclin-dependent kinase inhibitor 2A [K06621]
CDKN1A (118903446): cyclin-dependent kinase inhibitor 1 [K06625]
MDM2 (118901737): E3 ubiquitin-protein ligase Mdm2 isoform X1 [K06643; EC 2.3.2.27]
MTOR (118889583): LOW QUALITY PROTEIN: serine/threonine-protein kinase mTOR [K07203; EC 2.7.11.1]
KRAS (118901791): GTPase KRas isoform X1 [K07827]
NRAS (118893681): GTPase NRas [K07828]
TGFA (118906348): transforming growth factor, alpha [K08774]
CAMK1D (118889615): calcium/calmodulin-dependent protein kinase type 1D isoform X1 [K08794; EC 2.7.11.17]
CAMK1G (118902544): calcium/calmodulin-dependent protein kinase type 1G isoform X1 [K08794; EC 2.7.11.17]
CAMK1 (118903568): calcium/calmodulin-dependent protein kinase type 1 isoform X1 [K08794; EC 2.7.11.17]
ARAF (118888277): serine/threonine-protein kinase A-Raf [K08845; EC 2.7.11.1]
E2F2 (118886299): transcription factor E2F2 isoform X1 [K09389]
DDB2 (118899128): DNA damage-binding protein 2 isoform X1 [K10140]
BAK1 (118904117): bcl-2 homologous antagonist/killer [K14021]
PDGFB (118902570): platelet-derived growth factor subunit B [K17386]
SHC2 (118893410): SHC-transforming protein 2 isoform X1 [K17447]
SHC3 (118896483): SHC-transforming protein 3 isoform X1 [K17448]
SHC4 (118890587): SHC-transforming protein 4 isoform X1 [K17449]
E2F1 (118881917): transcription factor E2F1 isoform X1 [K17454]
PRKCB (118881786): protein kinase C beta type isoform X1 [K19662; EC 2.7.11.13]
PRKCG (118884764): protein kinase C gamma type [K19663; EC 2.7.11.13]
